Protein biosynthesis > translation initiation > mRNA loading > eIF4F mRNA unwinding complex > component eIF4E
Elaeis guineensis, MapMan bin assignment (PLAZA 5.0)

Identifier: 17.4.2.3.1
Parent bin: Protein biosynthesis > translation initiation > mRNA loading > eIF4F mRNA unwinding complex

Genes assigned to this bin (3):
- p5.00_sc00037_p0069
- p5.00_sc00138_p0011
- p5.00_sc00335_p0019
